AGORA2 Halococcus morrhuae DSM1307: Squalene and cholesterol synthesis
Organism: Halococcus morrhuae DSM1307
6 reactions and 1 gene.
Reactions are grouped by the subsystem they have in other AGORA2 strains.

1. Hydroxymethylglutaryl CoA reductase (ir), EC 1.1.1.88
   2 proton + Hydroxymethylglutaryl-CoA + 2 Nicotinamide adenine dinucleotide - reduced -> Coenzyme A + (R)-mevalonate + 2 Nicotinamide adenine dinucleotide  (cytoplasm)

2. Mevalonate Kinase (ATP) Cytosol
   ATP + (R)-mevalonate -> (R)-5-phosphonatomevalonate(3-) + ADP + proton  (cytoplasm)

3. Phosphomevalonate Kinase, Cytosol
   (R)-5-phosphonatomevalonate(3-) + ATP -> (R)-5-Diphosphomevalonate + ADP  (cytoplasm)

4. Diphosphomevalonate Decarboxylase, Cytosol
   (R)-5-Diphosphomevalonate + ATP -> ADP + Carbon dioxide + Isopentenyl diphosphate + hydrogenphosphate  (cytoplasm)

5. Isopentenyl-Diphosphate D-Isomerase, EC 5.3.3.2
   Isopentenyl diphosphate <-> Dimethylallyl diphosphate  (cytoplasm)
   Genes: g.224181.CDS.1920

6. Hydroxymethylglutaryl CoA synthase, EC 2.3.3.10
   Coenzyme A + proton + Hydroxymethylglutaryl-CoA <-> Acetoacetyl-CoA + Acetyl-CoA + Water  (cytoplasm)